# Biosynthesis of various plant secondary metabolites - Roseburia sp. 499
KEGG pathway roq00999
Organism: Roseburia sp. 499 (Prokaryotes > Bacteria > Clostridia > Roseburia)
Genes are placed on KEGG's reference pathway by orthology. The organism may not use every step.
Only part of this genome's gene assignments is listed here.
Class: Metabolism > Biosynthesis of other secondary metabolites

Reactions
* L-Methionine => S-Adenosyl-L-methionine. Orthophosphate + Diphosphate + S-Adenosyl-L-methionine <=> ATP + L-Methionine + H2O (R00177, EC 2.5.1.6). Catalysed by S-adenosylmethionine synthetase: metK (BIV20_13460).
